S-adenosylmethioninamine biosynthesis in Pseudomonas graminis

Class: Amine and polyamine biosynthesis. Proteins placed by automatic annotation (unreviewed entries).

Sub-pathway: S-adenosylmethioninamine from S-adenosyl-L-methionine
Step 1 of 1: adenosylmethionine decarboxylase (EC 4.1.1.50). Genes: speD (FX982_01077, A0A1I0CC94)
  S-adenosyl-L-methionine + H(+) = S-adenosyl 3-(methylsulfanyl)propylamine + CO2 [RHEA:15981]
